# Coenzyme metabolism > NAD/NADP biosynthesis > NAD homeostasis

Organism: Ananas comosus
Source: MapMan bin assignment (PLAZA 5.0)

Coenzyme metabolism > NAD/NADP biosynthesis > NAD homeostasis > nicotinate N-methyltransferase (1):
Aco009322

Identifier: 7.9.6
Parent bin: Coenzyme metabolism > NAD/NADP biosynthesis
Child terms with annotated genes: Coenzyme metabolism > NAD/NADP biosynthesis > NAD homeostasis > nicotinate N-methyltransferase (1)
